Leucodelphinidin biosynthesis

Organism: Amborella trichopoda
Source: Plant Reactome R-ATR-1119322; GO: obsolete leucoanthocyanidin biosynthetic process (GO:0051557)

Inferred computationally, by protein orthology, from the curated rice pathway; names of forms and residue numbers follow that pathway's proteins.

Part of: Secondary metabolism

Steps (the source gives no order):

(1) eriodictyol+O2+alpha-ketoglutarate->dihydroquercetin+CO2+succinate
Inputs: eriodictyol + O2 + 2OG
Outputs: dihydroquercetin + CO2 + SUCCA
Compartment: cytosol
Catalysed by: LOC18441765, flavanone 3-dioxygenase activity (EC 1.14.11.9)
Where:
  2OG = 2-oxoglutarate(2-)
  dihydroquercetin = (+)-taxifolin
  SUCCA = succinate(2-)

(2) dihydrokaempferol + NADPH + H+ + O2 -> dihydroquercetin + NADP+ + H2O
Inputs: dihydrokaempferol + NADPH + H+ + O2
Outputs: dihydroquercetin + NADP+ + H2O
Compartment: cytosol
Catalysed by: TT7, flavonoid 3'-monooxygenase activity (EC 1.14.14.82)

Members (2): LOC18441765, TT7